Organism: Paracoccus aurantiacus. Proteins placed by automatic annotation (unreviewed entries).

Other members. Genes: acpP (FQV27_11420, A0A5C6S3P3)

Pathway: KDO(2)-lipid A biosynthesis (glycolipid biosynthesis) in Paracoccus aurantiacus.
